Organism: Costertonia aggregata. Proteins placed by automatic annotation (unreviewed entries).

Sub-pathway: L-serine from 3-phospho-D-glycerate
Step 1 of 3: phosphoglycerate dehydrogenase (EC 1.1.1.95); 2-oxoglutarate reductase (EC 1.1.1.399). Genes: serA (HYG79_00555, A0A7H9AK97)
  (2R)-3-phosphoglycerate + NAD(+) = 3-phosphooxypyruvate + NADH + H(+) [RHEA:12641]
  (R)-2-hydroxyglutarate + NAD(+) = 2-oxoglutarate + NADH + H(+) [RHEA:49612]
Step 2 of 3: phosphoserine transaminase (EC 2.6.1.52). Genes: serC (HYG79_17560, A0A7H9AUH0)
  O-phospho-L-serine + 2-oxoglutarate = 3-phosphooxypyruvate + L-glutamate [RHEA:14329]
  4-(phosphooxy)-L-threonine + 2-oxoglutarate = (R)-3-hydroxy-2-oxo-4-phosphooxybutanoate + L-glutamate [RHEA:16573]

Pathway: L-serine biosynthesis (amino-acid biosynthesis) in Costertonia aggregata.
